N(7)-methylguanine-tRNA biosynthesis in Aliikangiella marina

Class: tRNA modification. Proteins placed by automatic annotation (unreviewed entries).

Member: tRNA (guanine(46)-N(7))-methyltransferase (EC 2.1.1.33). Genes: trmB (FLL45_19385, A0A545T562)
  guanosine(46) in tRNA + S-adenosyl-L-methionine = N(7)-methylguanosine(46) in tRNA + S-adenosyl-L-homocysteine [RHEA:42708]
